Organism: Solanum tuberosum. Proteins placed by automatic annotation (unreviewed entries).

Member: prostaglandin-E synthase (EC 5.3.99.3). Genes: LOC102605251 (M1ALL9)
  prostaglandin H2 = prostaglandin E2 [RHEA:12893]
  prostaglandin H2 = (12S)-hydroxy-(5Z,8E,10E)-heptadecatrienoate + malonaldehyde [RHEA:48644]

Pathway: prostaglandin biosynthesis (lipid metabolism) in Solanum tuberosum.
